Aromatic amino acid biosynthesis in Thermoleptolyngbya sichuanensis A183

Genome GCF_013177315.1 (Cyanobacteriota); 17 of 23 orthologous groups present.

- AroGA, 3-deoxy-D-arabino-heptulosonate 7-phosphate (DAHP) synthase (COG2876; EC 2.5.1.54): HPC62_RS04110 (WP_172353872.1, 353 aa), HPC62_RS11965 (WP_172355943.1, 286 aa)
  D-erythrose 4-phosphate + phosphoenolpyruvate + H2O = 7-phospho-2-dehydro-3-deoxy-D-arabino-heptonate + phosphate
- AroB, 3-dehydroquinate synthetase (COG0337; EC 4.2.3.4): HPC62_RS14120 (WP_172356687.1, 367 aa)
  7-phospho-2-dehydro-3-deoxy-D-arabino-heptonate = 3-dehydroquinate + phosphate
- AroQ, 3-dehydroquinate dehydratase (COG0757; EC 4.2.1.10): HPC62_RS00705 (WP_172353314.1, 151 aa)
  3-dehydroquinate = 3-dehydroshikimate + H2O
- AroE, Shikimate 5-dehydrogenase (COG0169; EC 1.1.1.25): HPC62_RS22765 (WP_172359133.1, 295 aa)
  shikimate + NADP(+) = 3-dehydroshikimate + NADPH + H(+)
- AroK, Shikimate kinase (COG0703; EC 2.7.1.71): HPC62_RS09550 (WP_172355159.1, 221 aa)
  shikimate + ATP = 3-phosphoshikimate + ADP + H(+)
- AroA, 5-enolpyruvylshikimate-3-phosphate synthase (COG0128; EC 2.5.1.19): HPC62_RS17115 (WP_172357608.1, 447 aa)
  3-phosphoshikimate + phosphoenolpyruvate = 5-O-(1-carboxyvinyl)-3-phosphoshikimate + phosphate
- AroC, Chorismate synthase (COG0082; EC 4.2.3.5): HPC62_RS18230 (WP_172357943.1, 362 aa)
  5-O-(1-carboxyvinyl)-3-phosphoshikimate = chorismate + phosphate
- AroH, Chorismate mutase AroH (COG4401; EC 5.4.99.5): HPC62_RS21270 (WP_172358416.1, 130 aa)
  chorismate = prephenate
- PheA2, Prephenate dehydratase (COG0077; EC 4.2.1.51): HPC62_RS04660 (WP_172353967.1, 281 aa)
  prephenate + H(+) = 3-phenylpyruvate + CO2 + H2O
- TyrA, Prephenate dehydrogenase (COG0287; EC 1.3.1.12): HPC62_RS12695 (WP_172356186.1, 279 aa)
  prephenate + NAD(+) = 3-(4-hydroxyphenyl)pyruvate + CO2 + NADH
- TrpE, Anthranilate/para-aminobenzoate synthases component I (COG0147): HPC62_RS09310 (WP_172355081.1, 516 aa), HPC62_RS20215 (WP_172358242.1, 608 aa)
- PabA, Anthranilate/para-aminobenzoate synthase component II (glutamine amidotransferase) (COG0512): HPC62_RS05520 (WP_172354116.1, 203 aa)
- TrpD, Anthranilate phosphoribosyltransferase glycosyltransferase domain (COG0547; EC 2.4.2.18): HPC62_RS16610 (WP_172357498.1, 351 aa), HPC62_RS17540 (WP_172357728.1, 372 aa)
  N-(5-phospho-beta-D-ribosyl)anthranilate + diphosphate = 5-phospho-alpha-D-ribose 1-diphosphate + anthranilate
- TrpF, Phosphoribosylanthranilate isomerase (COG0135; EC 5.3.1.24): HPC62_RS00780 (WP_172358703.1, 234 aa)
  N-(5-phospho-beta-D-ribosyl)anthranilate = 1-(2-carboxyphenylamino)-1-deoxy-D-ribulose 5-phosphate
- TrpC, Indole-3-glycerol phosphate synthase (COG0134; EC 4.1.1.48): HPC62_RS07665 (WP_172354550.1, 294 aa)
  1-(2-carboxyphenylamino)-1-deoxy-D-ribulose 5-phosphate + H(+) = (1S,2R)-1-C-(indol-3-yl)glycerol 3-phosphate + CO2 + H2O
- TrpA, Tryptophan synthase alpha chain (COG0159; EC 4.2.1.20): HPC62_RS01565 (WP_172353454.1, 266 aa)
  (1S,2R)-1-C-(indol-3-yl)glycerol 3-phosphate + L-serine = D-glyceraldehyde 3-phosphate + L-tryptophan + H2O
- TrpB, Tryptophan synthase beta chain (COG0133; EC 4.2.1.20): HPC62_RS15145 (WP_172357001.1, 412 aa)
  (1S,2R)-1-C-(indol-3-yl)glycerol 3-phosphate + L-serine = D-glyceraldehyde 3-phosphate + L-tryptophan + H2O
Not found in this genome: AroG1 (COG0722), AroG2 (COG3200), AroD (COG0710), AroK2 (COG1685), PheA (COG1605), TrpB2 (COG1350)
